Citrate cycle (TCA cycle) - Candidatus Melainabacteria bacterium MEL.A1
KEGG pathway mbf00020
Organism: Candidatus Melainabacteria bacterium MEL.A1 (Prokaryotes > Bacteria > Melainabacteria > unclassified Melainabacteria)
Genes are placed on KEGG's reference pathway by orthology. The organism may not use every step.
Class: Metabolism > Carbohydrate metabolism

The citrate cycle (TCA cycle, Krebs cycle) is an important aerobic pathway for the final steps of the oxidation of carbohydrates and fatty acids. The cycle starts with acetyl-CoA, the activated form of acetate, derived from glycolysis and pyruvate oxidation for carbohydrates and from beta oxidation of fatty acids. The two-carbon acetyl group in acetyl-CoA is transferred to the four-carbon compound of oxaloacetate to form the six-carbon compound of citrate. In a series of reactions two carbons in citrate are oxidized to CO2 and the reaction pathway supplies NADH for use in the oxidative phosphorylation and other metabolic processes. The pathway also supplies important precursor metabolites including 2-oxoglutarate. At the end of the cycle the remaining four-carbon part is transformed back to oxaloacetate. According to the genome sequence data, many organisms seem to lack genes for the full cycle, but contain genes for specific segments.

Reactions
- Isocitrate <=> 2-Oxoglutarate. Isocitrate + NAD+ <=> 2-Oxoglutarate + CO2 + NADH + H+ (R00709, EC 1.1.1.41). Catalysed by isocitrate dehydrogenase (NAD+): BHV42_01715.
- Enzyme N6-(dihydrolipoyl)lysine <=> Enzyme N6-(lipoyl)lysine. Enzyme N6-(dihydrolipoyl)lysine + NAD+ <=> Enzyme N6-(lipoyl)lysine + NADH + H+ (R07618, EC 1.8.1.4). Catalysed by dihydrolipoyl dehydrogenase: BHV42_06535.
- 2-Oxoglutarate <=> Succinyl-CoA. 2 Reduced ferredoxin + Succinyl-CoA + CO2 + 2 H+ <=> 2 Oxidized ferredoxin + 2-Oxoglutarate + CoA (R01197, EC 1.2.7.11, 1.2.7.3). Catalysed by 2-oxoglutarate/2-oxoacid ferredoxin oxidoreductase subunit alpha: BHV42_06965; 2-oxoglutarate/2-oxoacid ferredoxin oxidoreductase subunit beta: BHV42_06960; 2-oxoglutarate ferredoxin oxidoreductase subunit delta: BHV42_06970; 2-oxoglutarate ferredoxin oxidoreductase subunit gamma: BHV42_06955.
- Succinyl-CoA <=> Succinate. Succinyl-CoA + Acetate <=> Acetyl-CoA + Succinate (R10343, EC 2.8.3.18). Catalysed by succinyl-CoA:acetate CoA-transferase: BHV42_01470.
- Pyruvate <=> Acetyl-CoA. 2 Reduced ferredoxin + Acetyl-CoA + CO2 + 2 H+ <=> 2 Oxidized ferredoxin + Pyruvate + CoA (R01196, EC 1.2.7.1, 1.2.7.11). Catalysed by 2-oxoglutarate/2-oxoacid ferredoxin oxidoreductase subunit alpha: BHV42_06965; 2-oxoglutarate/2-oxoacid ferredoxin oxidoreductase subunit beta: BHV42_06960; pyruvate-ferredoxin/flavodoxin oxidoreductase: BHV42_01255.
- Oxaloacetate => Phosphoenolpyruvate. ATP + Oxaloacetate <=> ADP + Phosphoenolpyruvate + CO2 (R00341, EC 4.1.1.49). Catalysed by phosphoenolpyruvate carboxykinase (ATP): BHV42_02620.
- Pyruvate => Oxaloacetate. ATP + Pyruvate + HCO3- <=> ADP + Orthophosphate + Oxaloacetate (R00344, EC 6.4.1.1). Catalysed by pyruvate carboxylase subunit B: BHV42_00920.

Compounds on the reference map, across all species
Pyruvate; Acetyl-CoA; 2-Oxoglutarate; Oxaloacetate; Succinate; Thiamin diphosphate; Phosphoenolpyruvate; Succinyl-CoA; Fumarate; (S)-Malate; Citrate; Isocitrate; cis-Aconitate; 2-(alpha-Hydroxyethyl)thiamine diphosphate; Oxalosuccinate; 3-Carboxy-1-hydroxypropyl-ThPP; Enzyme N6-(lipoyl)lysine; Enzyme N6-(dihydrolipoyl)lysine; [Dihydrolipoyllysine-residue succinyltransferase] S-succinyldihydrolipoyllysine; [Dihydrolipoyllysine-residue acetyltransferase] S-acetyldihydrolipoyllysine

Modules complete in this genome
- Pyruvate oxidation, pyruvate => acetyl-CoA (M00307)

Related pathways
- Glycolysis / Gluconeogenesis; Fatty acid biosynthesis; Fatty acid degradation; Oxidative phosphorylation; Alanine, aspartate and glutamate metabolism; Valine, leucine and isoleucine degradation; D-Amino acid metabolism; Glyoxylate and dicarboxylate metabolism
